# Protein translocation > nucleus > nucleocytoplasmic transport > cargo receptor activities > import karyopherin (IMB2)

Organism: Glycine max
Source: MapMan bin assignment (PLAZA 5.0)

Genes assigned to this bin (2):
- LOC100792702 (transportin-1)
- LOC100792837 (transportin-1)

Identifier: 23.5.1.2.3
Parent bin: Protein translocation > nucleus > nucleocytoplasmic transport > cargo receptor activities
